MapMan bin: Cellular respiration > tricarboxylic acid cycle > succinate dehydrogenase complex > components > iron-sulphur component SDH2
Species: Oryza sativa ssp. indica
Database: MapMan bin assignment (PLAZA 5.0)
Identifier: 2.3.6.1.2
Parent bin: Cellular respiration > tricarboxylic acid cycle > succinate dehydrogenase complex > components

Genes assigned to this bin (2):
- OsR498G0917282200.01
- OsR498G0815087400.01
